Protein ubiquitination in Lachancea mirantina

Class: Protein modification. Proteins placed by automatic annotation (unreviewed entries).

Other members. Genes: LAMI_0A02036G (A0A1G4IM56), LAMI_0A08504G (A0A1G4IRH6), LAMI_0B07360G (A0A1G4IXC2), LAMI_0C04324G (A0A1G4J2K4), LAMI_0D04918G (A0A1G4JAW8), LAMI_0D07118G (A0A1G4JC69), LAMI_0E08592G (A0A1G4JN91), LAMI_0E11452G (A0A1G4JPL0), LAMI_0F04984G (A0A1G4JY28), LAMI_0F10396G (A0A1G4K1S7), LAMI_0G06854G (A0A1G4K9E6), LAMI_0G10814G (A0A1G4KAU1), LAMI_0G11804G (A0A1G4KB46), LAMI_0H08504G (A0A1G4KG00), LAMI_0H08526G (A0A1G4KG66)
